# Acarbose and validamycin biosynthesis - Acididesulfobacillus acetoxydans
KEGG pathway aacx00525
Organism: Acididesulfobacillus acetoxydans (Prokaryotes > Bacteria > Clostridia > Acididesulfobacillus)
Derived from the reference map by orthology, which does not show that the pathway is active here.
Class: Metabolism > Biosynthesis of other secondary metabolites

[Reactions]
- D-Glucose 1-phosphate => dTDP-glucose. dTTP + D-Glucose 1-phosphate <=> Diphosphate + dTDP-glucose (R02328, EC 2.7.7.24). Catalysed by glucose-1-phosphate thymidylyltransferase: DEACI_3948.
- dTDP-glucose => dTDP-4-oxo-6-deoxy-D-glucose. dTDP-glucose <=> dTDP-4-oxo-6-deoxy-D-glucose + H2O (R06513, EC 4.2.1.46). Catalysed by dTDP-glucose 4,6-dehydratase: DEACI_3949.

[Compounds on the reference map, across all species]
D-Glucose 1-phosphate; dTDP-glucose; dTDP-4-amino-4,6-dideoxy-D-glucose; Acarbose; dTDP-4-oxo-6-deoxy-D-glucose; Validamycin A; 2-epi-5-epi-Valiolone; 2-epi-5-epi-Valiolone 7-phosphate; 5-epi-Valiolone 7-phosphate; 5-epi-Valiolone; 2-Keto-5-epi-valiolone; Valienone; Valienone 7-phosphate; Salbostatin; Cetoniacytone A; Validoxylamine A; alpha-D-Sedoheptulopyranose 7-phosphate; Acarbose 7IV-phosphate; 5-epi-Valiolol 7-phosphate; 1-epi-Valienol 7-phosphate; 1,7-Diphospho-1-epi-valienol; NDP-1-epi-valienol 7-phosphate; dTDP-acarviose-7-phosphate; 1-epi-Valienol 1-phosphate; NDP-1-epi-valienol; Salbostatin 6'-phosphate; Validamine 7-phosphate; Validone 7-phosphate; Validoxylamine A 7'-phosphate; 2-Amino-5-epi-valiolone; 2-Aminovalienone; Cetoniacytone B; Validamycin B; Valienol 1-phosphate; GDP-valienol; Valienol 7-phosphate

[Related pathways]
- Pentose phosphate pathway; Amino sugar and nucleotide sugar metabolism
